Pathway: Nucleotide excision repair - Clostridium cf. saccharolyticum K10
KEGG pathway cso03420
Organism: Clostridium cf. saccharolyticum K10 (Prokaryotes > Bacteria > Clostridia > Lacrimispora)
The steps and any description are KEGG's general ones. This genome's genes are matched to them by orthology.
Class: Genetic Information Processing > Replication and repair

[Genes]
- CLS_14240: transcription-repair coupling factor [K03723; EC 5.6.2.4]
- CLS_06090: excinuclease ABC, [K03701]
- CLS_15580: excinuclease ABC, [K03702]
- CLS_15760: excinuclease ABC, [K03703]
